Pathway: One carbon pool by folate - Mucilaginibacter ginkgonis
KEGG pathway mgik00670
Organism: Mucilaginibacter ginkgonis (Prokaryotes > Bacteria > Bacteroidota > Mucilaginibacter)
Genes are placed on KEGG's reference pathway by orthology. The organism may not use every step.
Class: Metabolism > Metabolism of cofactors and vitamins

Cysteine biosynthesis, homocysteine + serine => cysteine (module M00338, complete in this genome):
Step 1: L-Serine + L-Homocysteine => L-Cystathionine. L-Serine + L-Homocysteine <=> L-Cystathionine + H2O (R01290, EC 4.2.1.22). Catalysed by cystathionine beta-synthase: GO620_004130.
Step 2: L-Cystathionine => L-Cysteine. L-Cystathionine + H2O <=> L-Cysteine + Ammonia + 2-Oxobutanoate (R01001, EC 4.4.1.1). Catalysed by cystathionine gamma-lyase: GO620_005965.

Methionine degradation (module M00035, partly present):
Step 1: L-Methionine => S-Adenosyl-L-methionine. Orthophosphate + Diphosphate + S-Adenosyl-L-methionine <=> ATP + L-Methionine + H2O (R00177, EC 2.5.1.6). Catalysed by S-adenosylmethionine synthetase: GO620_016085.
Step 2: S-Adenosyl-L-methionine => S-Adenosyl-L-homocysteine. Reaction R04858. No gene is listed for this step.
Step 3: S-Adenosyl-L-homocysteine => L-Homocysteine. S-Adenosyl-L-homocysteine + H2O <=> Adenosine + L-Homocysteine (R00192, EC 3.13.2.1). Catalysed by adenosylhomocysteinase: GO620_014200.
Step 4: L-Serine + L-Homocysteine => L-Cystathionine. Reaction R01290 (GO620_004130), as in step 1 of module M00338.

C1-unit interconversion, prokaryotes (module M00140, partly present):
Step 1: Tetrahydrofolate <=> 5,10-Methylenetetrahydrofolate. 5,10-Methylenetetrahydrofolate + Glycine + H2O <=> Tetrahydrofolate + L-Serine (R00945, EC 2.1.2.1). Catalysed by glycine hydroxymethyltransferase: GO620_011495.
Step 2: 5,10-Methylenetetrahydrofolate <=> 5,10-Methenyltetrahydrofolate. 5,10-Methylenetetrahydrofolate + NADP+ <=> 5,10-Methenyltetrahydrofolate + NADPH (R01220, EC 1.5.1.5). Catalysed by methylenetetrahydrofolate dehydrogenase (NADP+) / methenyltetrahydrofolate cyclohydrolase: GO620_008000.
Step 3: 5,10-Methenyltetrahydrofolate <=> 10-Formyltetrahydrofolate. 5,10-Methenyltetrahydrofolate + H2O <=> 10-Formyltetrahydrofolate + H+ (R01655, EC 3.5.4.9). Catalysed by methylenetetrahydrofolate dehydrogenase (NADP+) / methenyltetrahydrofolate cyclohydrolase: GO620_008000.
Step 4: 10-Formyltetrahydrofolate <=> Tetrahydrofolate. Reaction R00943. No gene is listed for this step.

Further reactions:
- 5-Methyltetrahydrofolate <=> Tetrahydrofolate. 5-Methyltetrahydrofolate + L-Homocysteine <=> Tetrahydrofolate + L-Methionine (R00946, EC 2.1.1.13). Catalysed by 5-methyltetrahydrofolate--homocysteine methyltransferase: metH (GO620_012680).
- Tetrahydrofolate <=> 5,10-Methylenetetrahydrofolate. [Protein]-S8-aminomethyldihydrolipoyllysine + Tetrahydrofolate <=> Dihydrolipoylprotein + 5,10-Methylenetetrahydrofolate + Ammonia (R04125, EC 2.1.2.10). Catalysed by glycine cleavage system T protein (aminomethyltransferase): gcvT (GO620_014680).
- 5,10-Methylenetetrahydrofolate <=> Dihydrofolate. dUMP + 5,10-Methylenetetrahydrofolate <=> Dihydrofolate + dTMP (R02101, EC 2.1.1.45). Catalysed by thymidylate synthase: GO620_004360.
- Dihydrofolate <=> Tetrahydrofolate. Tetrahydrofolate + NAD+ <=> Dihydrofolate + NADH + H+ (R00936, EC 1.5.1.3). Catalysed by dihydrofolate reductase: GO620_004350.
- Dihydrofolate <=> Tetrahydrofolate. Tetrahydrofolate + NADP+ <=> Dihydrofolate + NADPH + H+ (R00939, EC 1.5.1.3). Catalysed by dihydrofolate reductase: GO620_004350.
- 5,10-Methylenetetrahydrofolate => 5-Methyltetrahydrofolate. 5-Methyltetrahydrofolate + NAD+ <=> 5,10-Methylenetetrahydrofolate + NADH + H+ (R07168, EC 1.5.1.54). Catalysed by methylenetetrahydrofolate reductase (NADH): metF (GO620_012670).
- 5,10-Methenyltetrahydrofolate => Folinic acid. Folinic acid <=> 5,10-Methenyltetrahydrofolate + H2O (R02300, EC 2.1.2.10). Catalysed by glycine cleavage system T protein (aminomethyltransferase): gcvT.
- Folinic acid => 5,10-Methenyltetrahydrofolate. ATP + Folinic acid + H+ <=> ADP + Orthophosphate + 5,10-Methenyltetrahydrofolate (R02301, EC 6.3.3.2). Catalysed by 5-formyltetrahydrofolate cyclo-ligase: GO620_011770.
- 5,10-Methenyltetrahydrofolate => Tetrahydrofolate. 5'-Phosphoribosylglycinamide + 5,10-Methenyltetrahydrofolate + H2O <=> 5'-Phosphoribosyl-N-formylglycinamide + Tetrahydrofolate (R04326, EC 2.1.2.2). Catalysed by phosphoribosylglycinamide formyltransferase 1: purN (GO620_001245).
- 10-Formyltetrahydrofolate <=> Tetrahydrofolate. 10-Formyltetrahydrofolate + 5'-Phosphoribosylglycinamide <=> Tetrahydrofolate + 5'-Phosphoribosyl-N-formylglycinamide (R04325, EC 2.1.2.2). Catalysed by phosphoribosylglycinamide formyltransferase 1: purN.
- 10-Formyltetrahydrofolate <=> Tetrahydrofolate. 10-Formyltetrahydrofolate + 1-(5'-Phosphoribosyl)-5-amino-4-imidazolecarboxamide <=> Tetrahydrofolate + 1-(5'-Phosphoribosyl)-5-formamido-4-imidazolecarboxamide (R04560, EC 2.1.2.3). Catalysed by phosphoribosylaminoimidazolecarboxamide formyltransferase / IMP cyclohydrolase: purH (GO620_001255).
- Folate => Tetrahydrofolate. Tetrahydrofolate + 2 NAD+ <=> Folate + 2 NADH + 2 H+ (R00937, EC 1.5.1.3). Catalysed by dihydrofolate reductase: GO620_004350.
- Folate => Tetrahydrofolate. Tetrahydrofolate + 2 NADP+ <=> Folate + 2 NADPH + 2 H+ (R00940, EC 1.5.1.3). Catalysed by dihydrofolate reductase: GO620_004350.
- Folate <=> Dihydrofolate. Dihydrofolate + NAD+ <=> Folate + NADH + H+ (R02235, EC 1.5.1.3). Catalysed by dihydrofolate reductase: GO620_004350.
- Folate <=> Dihydrofolate. Dihydrofolate + NADP+ <=> Folate + NADPH + H+ (R02236, EC 1.5.1.3). Catalysed by dihydrofolate reductase: GO620_004350.

Other genes on the map:
- gcvP (GO620_014170): aminomethyl-transferring glycine dehydrogenase [K00281; EC 1.4.4.2]
- lpdA (GO620_005875): dihydrolipoyl dehydrogenase [K00382; EC 1.8.1.4]
- lpdA (GO620_011010): dihydrolipoyl dehydrogenase [K00382; EC 1.8.1.4]
- gcvH (GO620_012095): glycine cleavage system protein GcvH [K02437]

Modules complete in this genome:
- Cysteine biosynthesis, homocysteine + serine => cysteine (M00338)
- Glycine cleavage system (M00621)
